Organism: Salvia bowleyana
Source: MapMan bin assignment (PLAZA 5.0)

Genes assigned to this bin (1):
- SalBow2G1326

MapMan bin: Protein biosynthesis > organelle machinery > mitochondrial ribosome > large ribosomal subunit proteome > component mtRPL33
Identifier: 17.7.1.1.28
Parent bin: Protein biosynthesis > organelle machinery > mitochondrial ribosome > large ribosomal subunit proteome
